A pathway in Bos taurus.

Steps of the pathway (the order is not curated; it follows the arrows of the diagram):
1. TRH [nucleus] leads to CGA [nucleus]
2. CGA [nucleus] leads to SLC5A5
3. CGA [nucleus] leads to TSHR
4. (131 Iodide, 127 Iodide) is converted to (127 Iodide, 131 Iodide) (with SLC5A5)
5. (127 Iodide, 131 Iodide) leads to SLC26A6
6. SLC26A6 leads to (131 Iodide, 127 Iodide)
7. (131 Iodide, 127 Iodide) -- TPO
8. DUOX1:DUOX2 complex leads to H202
9. H202 leads to TPO
10. ATP leads to cAMP
11. cAMP leads to (PRKAA1, PRKAA2)
12. (PRKAA1, PRKAA2) leads to CREB1
13. (PRKAA1, PRKAA2) leads to (RAP1A, RAP1B)
14. CREB1 leads to CREB1 [vesicle]
15. CREB1 [vesicle] leads to TG gene expression [vesicle]
16. TG gene expression [vesicle] leads to TG
17. TG is converted to mono- and di-iodotyrosines
18. mono- and di-iodotyrosines is converted to Thyroxine (T4)
19. mono- and di-iodotyrosines is converted to Triiodothyronine (T3)
20. (RAP1A, RAP1B) leads to (MAP2K1, MAP2K2)
21. (MAP2K1, MAP2K2) leads to (MAPK3, MAPK1)
22. MAPK3 leads to ELK1 [vesicle]
23. ELK1 [vesicle] leads to TG gene expression [vesicle]
24. L-Tyrosine leads to TG (catalysed by TPO)
25. PtdIns(4,5)P2 leads to DAG
26. PtdIns(4,5)P2 leads to Ins(1,4,5)P3
27. DAG leads to PRKCA
28. PRKCA leads to RAF1
29. PRKCA leads to NFKB1
30. RAF1 leads to (MAP2K1, MAP2K2)
31. NFKB1 -- TG gene expression [vesicle]
32. Ins(1,4,5)P3 leads to Ca²⁺
33. Ca²⁺ leads to TG gene expression [vesicle]

Also drawn, without a connecting line: ANO1; CLCN5; ACY1; PLCD1

Gene products (26): CGA, TRH, TG, TPO, TSHR, ACY1, PRKAA1, PRKAA2, CREB1, RAP1A, RAP1B, MAP2K1, MAP2K2, MAPK3, MAPK1, ELK1, PLCD1, PRKCA, RAF1, NFKB1, SLC5A5, SLC26A6, ANO1, CLCN5, DUOX1, DUOX2

Small molecules: ATP (HMDB0001532), H202 (CHEBI:16240), cAMP (HMDB0000058), PtdIns(4,5)P2 (CHEBI:83416), Triiodothyronine (T3) (Chemspider 5707), 127 Iodide (HMDB0012238), 131 Iodide (PubChem-compound 167195), L-Tyrosine (HMDB0000158), Thyroxine (T4) (HMDB0000248), Ins(1,4,5)P3 (CHEBI:138527), DAG (CHEBI:18035), Ca²⁺ (CHEBI:29108)

Pathway name: Thyroxine (thyroid hormone) production
Bos taurus pathway, WikiPathways WP1981
This pathway was inferred from Homo sapiens pathway WP1981.gpml (WP1981_r139940) with a 100.0% conversion rate.
Classified as: thyroid hormone signaling pathway; thyroid gland disease

Thyroxine hormone is produced in the thyroid gland from tyrosine and iodine. Thyrotropin-releasing hormone (TRH) is produced by the hypothalamus. It stimulates the production of thyroid-stimulating hormone (TSH) in the anterior pituitary gland, which affects the thyroid-stimulating hormone receptor (TSHR). Iodine is captured by a hydrogen peroxide trap procuced by thyroid peroxidase and added to the 3' and 5' postitions of tyrosine. This can either be free tyrosine or a tyrosine residue in thyroglobuline. After the multiple iodination steps this produces T3 and T4. 
The production of the thyroid hormones thyroxine (T4),tri-iodothyronine (T3) and reverse T3 (rT3) is dependent on the organification of iodine into thyroglobulin (Tg), the major protein product of the thyroid (2). This involves thyroid peroxidase catalyzed iodination of tyrosine residues in Tg to form mono- and di-iodotyrosines and their subsequent crosslinking to form the iodothyronines T3 and T4.

Iodine 131 is an important radioactive fallout product. It was released in the atmosphere after nuclear tests and after nuclear incidents like at Tchernobyl and Fukushima. Since the iodine is concentrated in the thyroid glant as a substrate for the process described here non-radioactive iodine 127 is given as competitor to people exposed.

Diagram labels: Basolateral membrane; Follicular lumen; Hypothalamus; Anterior pituitary; DUOX system; Thyroid; Gαs; Iodination of tyrosine; Gαq; Spontaneous crosslinking
Literature for components:
- TG: PMID 221813
References:
- Van Herle, A.J . et al. (1979) Control of thyroglobulin synthesis and secretion N. Engl. J. Med. 301:239. PMID 221813
- Citterio CE et al. (2019) The role of thyroglobulin in thyroid hormonogenesis. Nat Rev Endocrinol. PMID 30886364
- Ron E et al. (1995) Thyroid cancer after exposure to external radiation: a pooled analysis of seven studies. Radiat Res. PMID 7871153